Organism: Oryza brachyantha
Source: MapMan bin assignment (PLAZA 5.0)

Genes assigned to this bin (3):
- LOC102717003 (glutathione reductase, chloroplastic)
- LOC102717324 (glutathione reductase, chloroplastic-like)
- OB02G43610

MapMan bin: Redox homeostasis > ascorbate-based redox regulation > glutathione reductase (GR)
Identifier: 10.5.4
Parent bin: Redox homeostasis > ascorbate-based redox regulation
